KEGG_SMALL_SUBUNIT_RIBOSOMAL_PROTEIN_S19E
Populus trichocarpa, PlantGSEA

small subunit ribosomal protein S19e

Genes (3):
- Potri.004G118800
- Potri.015G056100
- Potri.017G092200
